Organism: Chroococcidiopsis thermalis PCC 7203, genome GCF_000317125.1 (Cyanobacteriota); 10 of 16 orthologous groups of one pathway present.

- GltA, Citrate synthase (COG0372; EC 2.3.3.16): CHRO_RS11080 (WP_015154295.1, 379 aa)
  oxaloacetate + acetyl-CoA + H2O = citrate + CoA + H(+)
- AcnA, Aconitase A (COG1048; EC 4.2.1.3): CHRO_RS22915 (WP_015156613.1, 676 aa)
  citrate = D-threo-isocitrate
- AcnB, Aconitase B (COG1049; EC 4.2.1.3): CHRO_RS11500 (WP_015154380.1, 870 aa)
  citrate = D-threo-isocitrate
- Icd, Isocitrate dehydrogenase (COG0538; EC 1.1.1.42): CHRO_RS25010 (WP_015157020.1, 474 aa)
  D-threo-isocitrate + NADP(+) = 2-oxoglutarate + CO2 + NADPH
- LeuB, Isocitrate dehydrogenase (COG0473; EC 1.1.1.42): CHRO_RS02170 (WP_015152534.1, 363 aa)
  D-threo-isocitrate + NADP(+) = 2-oxoglutarate + CO2 + NADPH
- SucD, Succinyl-CoA synthetase, alpha subunit (COG0074; EC 6.2.1.5): CHRO_RS12785 (WP_015154625.1, 294 aa)
  succinate + ATP + CoA = succinyl-CoA + ADP + phosphate
- SucC, Succinyl-CoA synthetase, beta subunit (COG0045; EC 6.2.1.5): CHRO_RS12790 (WP_015154626.1, 397 aa)
  succinate + ATP + CoA = succinyl-CoA + ADP + phosphate
- SdhA, Succinate dehydrogenase, flavoprotein subunit (COG1053; EC 1.3.5.1): CHRO_RS03125 (WP_015152728.1, 575 aa)
  a quinone + succinate = fumarate + a quinol
- SdhB/FrdB, Succinate dehydrogenase, Fe-S protein subunit (COG0479; EC 1.3.5.1): CHRO_RS24365 (WP_084739233.1, 336 aa)
  a quinone + succinate = fumarate + a quinol
- FumC, Fumarase hydratase, class II (COG0114; EC 4.2.1.2): CHRO_RS07915 (WP_015153682.1, 466 aa)
  (S)-malate = fumarate + H2O
Not found in this genome: IcdM (COG2838), SucA (COG0567), TtdA (COG1951), FumA (COG1838), Mdh (COG0039), AllD (COG2055)

Pathway or system: TCA cycle.
